Organism: Candidatus Nitrosocosmicus oleophilus. Proteins placed by automatic annotation (unreviewed entries).

Sub-pathway: 2-hydroxy-3-oxobutyl phosphate from D-ribulose 5-phosphate
Step 1 of 1: 3,4-dihydroxy-2-butanone-4-phosphate synthase (EC 4.1.99.12). Genes: ribBA (NMY3_03739, A0A654M478)
  D-ribulose 5-phosphate = (2S)-2-hydroxy-3-oxobutyl phosphate + formate + H(+) [RHEA:18457]

Sub-pathway: riboflavin from 2-hydroxy-3-oxobutyl phosphate and 5-amino-6-(D-ribitylamino)uracil
Step 1 of 2: 6,7-dimethyl-8-ribityllumazine synthase (EC 2.5.1.78). Genes: ribH (NMY3_03740, A0A654M5C8)
  (2S)-2-hydroxy-3-oxobutyl phosphate + 5-amino-6-(D-ribitylamino)uracil = 6,7-dimethyl-8-(1-D-ribityl)lumazine + phosphate + 2 H2O + H(+) [RHEA:26152]

Not placed at a step:
Other members. Genes: ribD2 (NMY3_03743, A0A654M268)

Pathway: riboflavin biosynthesis (cofactor biosynthesis) in Candidatus Nitrosocosmicus oleophilus.
